Stutzerimonas stutzeri J15
==========================

Carbohydrate-active enzymes of this genome, by CAZy family (locus or protein name [GenBank protein]).
Taxonomy ID: 316
Lineage: cellular organisms; Bacteria; Pseudomonadati; Pseudomonadota; Gammaproteobacteria; Pseudomonadales; Pseudomonadaceae; Stutzerimonas; group; Stutzerimonas stutzeri subgroup; Stutzerimonas stutzeri
Glycoside Hydrolases (GH) in 33 proteins; GlycosylTransferases (GT) in 37 proteins; Carbohydrate Esterases (CE) in 2 proteins; Carbohydrate-Binding Modules (CBM) in 10 proteins

GH1
  NPN27_15185 [UUC82301.1]
GH3
  NPN27_11530 (NagZ) [UUC81628.1]
  NPN27_14305 (BglX) [UUC82142.1]
GH5
  NPN27_13140 [UUC85702.1]
  NPN27_07245 [UUC84942.1]
GH13
  NPN27_18085 [UUC82833.1]
  NPN27_09145 (TreS) [UUC85273.1]
  NPN27_18050 [UUC82826.1]
  NPN27_09140 [UUC85272.1]
  NPN27_02710 [UUC84098.1]
  NPN27_02715 [UUC84099.1]
  NPN27_09210 [UUC85286.1]
  NPN27_00180 (TreS) [UUC83616.1]
GH13+CBM20
  NPN27_18095 [UUC82835.1]
GH23
  NPN27_10130 [UUC85450.1]
  NPN27_13105 [UUC81918.1]
  NPN27_16125 (MltF) [UUC82478.1]
  NPN27_14780 [UUC82223.1]
GH23+CBM50+CBM50+CBM50
  NPN27_08670 [UUC85186.1]
GH37
  NPN27_20280 (TreF) [UUC85762.1]
GH39
  NPN27_11435 [UUC81609.1]
GH73
  NPN27_06985 (FlgJ) [UUC84892.1]
GH77
  NPN27_09215 (MalQ) [UUC85287.1]
GH103
  NPN27_19480 (MltB) [UUC83093.1]
  NPN27_19440 [UUC83085.1]
GH186
  NPN27_14300 [UUC85714.1]
GHnc
  NPN27_06060 [UUC84733.1]
  NPN27_13755 (MltG) [UUC82039.1]
  NPN27_19475 [UUC83092.1]
GT1
  NPN27_20040 [UUC83197.1]
GT2
  NPN27_11405 [UUC81603.1]
  NPN27_11465 [UUC81615.1]
  NPN27_00250 [UUC83630.1]
  NPN27_13165 [UUC81929.1]
  NPN27_14295 (MdoH) [UUC82141.1]
  NPN27_01645 (BcsA) [UUC83894.1]
GT4
  NPN27_11450 [UUC81612.1]
  NPN27_11440 [UUC81610.1]
  NPN27_11425 [UUC81607.1]
  NPN27_19905 [UUC83171.1]
  NPN27_15195 [UUC82303.1]
  NPN27_19875 [UUC83165.1]
  NPN27_07375 [UUC84964.1]
  NPN27_19780 [UUC83148.1]
  NPN27_19685 [UUC83130.1]
  NPN27_19855 [UUC83162.1]
  NPN27_19710 [UUC83135.1]
GT4+GT4+GT4
  NPN27_19755 [UUC83144.1]
GT5
  NPN27_09225 (GlgA) [UUC85289.1]
GT9
  NPN27_19910 (WaaC) [UUC83172.1]
  NPN27_19915 (WaaF) [UUC83173.1]
GT19
  NPN27_07625 (LpxB) [UUC85010.1]
GT20
  NPN27_16880 (OtsA) [UUC82615.1]
GT26
  NPN27_13170 [UUC81930.1]
GT28
  NPN27_05025 (MurG) [UUC84532.1]
GT30
  NPN27_19805 (WaaA) [UUC83152.1]
GT35
  NPN27_10565 (GlgP) [UUC85534.1]
  NPN27_01870 [UUC83937.1]
GT51
  NPN27_20815 (MtgA) [UUC83345.1]
  NPN27_17020 (MrcB) [UUC82638.1]
  NPN27_03035 [UUC84162.1]
GT104
  NPN27_13235 (EarP) [UUC81943.1]
GT119
  NPN27_19485 (RodA) [UUC85754.1]
  NPN27_05020 (FtsW) [UUC84531.1]
GT121
  NPN27_19845 [UUC83160.1]
GTnc
  NPN27_19865 [UUC83163.1]
CE4
  NPN27_16215 (PuuE) [UUC82493.1]
CE11
  NPN27_05055 (LpxC) [UUC84538.1]
CBM41+CBM48+GH13
  NPN27_15555 (PulA) [UUC82372.1]
CBM48+GH13
  NPN27_09220 (TreZ) [UUC85288.1]
  NPN27_09200 (GlgX) [UUC85284.1]
  NPN27_09150 (GlgB) [UUC85274.1]
CBM50
  NPN27_07740 [UUC85651.1]
  NPN27_19000 [UUC85750.1]
  NPN27_00115 [UUC83603.1]